Regulon: Solyc05g012500.2 targets
Species: Solanum lycopersicum
Database: PlantRegMap
Method: promoter motif matches that lie in conserved elements or pass the FunTFBS conservation filter

Targets with a functional binding site (FunTFBS) (18):
FRO1, MLO, NML2, Solyc01g013850.1, Solyc01g013860.1, Solyc01g066400.1, Solyc01g098710.2, Solyc03g051910.1, Solyc03g113940.2, Solyc03g119250.2, Solyc04g008290.2, Solyc04g011480.2, Solyc04g018080.2, Solyc05g018430.1, Solyc07g054980.1, Solyc08g036550.1, Solyc08g077790.2, Solyc12g005840.1

Targets with a motif in a conserved element (82):
CYP734A8, ERF-F4, GPXle-2, MBF1, ODC, Solyc01g073830.1, Solyc01g080840.2, Solyc01g090650.1, Solyc01g091370.2, Solyc01g097200.1, Solyc02g012000.1, Solyc02g012010.1, Solyc02g032800.1, Solyc02g080510.1, Solyc02g080780.2, Solyc02g085670.2, Solyc02g086910.2, Solyc02g089900.1, Solyc02g091170.2, Solyc02g091710.2, Solyc03g083160.1, Solyc03g083190.1, Solyc03g112100.2, Solyc03g115710.1, Solyc03g117150.2,
Solyc03g119170.2, Solyc03g122030.1, Solyc04g005420.2, Solyc04g014230.1, Solyc04g071310.2, Solyc04g071710.2, Solyc04g071870.1, Solyc04g072930.1, Solyc04g077850.2, Solyc05g013500.2, Solyc05g018230.2, Solyc05g024230.1, Solyc05g026200.1, Solyc05g045730.1, Solyc05g045770.1, Solyc05g055280.1, Solyc05g055860.2, Solyc06g024360.1, Solyc06g036410.1, Solyc06g036420.1, Solyc06g054530.2, Solyc06g071800.2, Solyc06g072610.2, Solyc06g076100.2, Solyc06g082990.2,
Solyc07g017930.1, Solyc07g018200.1, Solyc07g019510.2, Solyc07g019520.1, Solyc07g047890.2, Solyc07g056320.2, Solyc07g064580.2, Solyc08g079520.2, Solyc08g080160.2, Solyc08g082460.2, Solyc08g083270.1, Solyc09g047910.2, Solyc10g005840.2, Solyc10g062070.1, Solyc10g074360.1, Solyc10g081090.1, Solyc10g081790.1, Solyc11g010180.1, Solyc11g010680.2, Solyc11g027790.1, Solyc11g045480.1, Solyc11g056420.1, Solyc11g061860.1, Solyc11g063610.1, Solyc11g065260.1,
Solyc11g072440.1, Solyc12g036610.1, Solyc12g038160.1, Solyc12g076350.1, Solyc12g096470.1, THOM1, WRKYIId-1
